MapMan bin: Lipid metabolism > lipid droplet-associated activities > associated factor (LDAP)
Species: Carica papaya
Database: MapMan bin assignment (PLAZA 5.0)
Identifier: 5.9.5
Parent bin: Lipid metabolism > lipid droplet-associated activities

Genes assigned to this bin (3):
- Cpa.g.sc43.55
- Cpa.g.sc48.93
- Cpa.g.sc9.214
